Pathway: Mismatch repair - Suncus etruscus (white-toothed pygmy shrew)
KEGG pathway setr03430
Organism: Suncus etruscus (white-toothed pygmy shrew) (Eukaryotes > Animals > Mammals > Eulipotyphla)
Derived from the reference map by orthology, which does not show that the pathway is active here.
Class: Genetic Information Processing > Replication and repair

Genes:
  POLD1 (126028079): DNA polymerase delta catalytic subunit [K02327; EC 2.7.7.7]
  POLD2 (126031375): DNA polymerase delta subunit 2 [K02328]
  SSBP1 (126011965): single-strand DNA-binding protein [K03111]
  126015711: single-strand DNA-binding protein [K03111]
  POLD3 (126018157): DNA polymerase delta subunit 3 [K03504]
  POLD4 (126018369): DNA polymerase delta subunit 4 [K03505]
  PCNA (126017425): proliferating cell nuclear antigen [K04802]
  126018296: proliferating cell nuclear antigen [K04802]
  RPA1 (126021682): replication factor A1 [K07466]
  MLH1 (125998172): DNA mismatch repair protein MLH1 [K08734]
  MSH2 (126023922): DNA mismatch repair protein MSH2 [K08735]
  MSH3 (125997707): DNA mismatch repair protein MSH3 [K08736]
  MSH6 (126023918): DNA mismatch repair protein MSH6 [K08737]
  MLH3 (126004126): DNA mismatch repair protein MLH3 [K08739]
  RPA2 (126011250): replication factor A2 [K10739]
  RPA3 (126002010): replication factor A3 [K10740]
  EXO1 (126014255): exonuclease 1 [K10746; EC 3.1.-.-]
  LIG1 (126027525): DNA ligase 1 [K10747; EC 6.5.1.1, 6.5.1.6, 6.5.1.7]
  RFC1 (126032430): replication factor C subunit 1 [K10754]
  RFC4 (126012019): replication factor C subunit 4 [K10755]
  RFC2 (126031233): replication factor C subunit 2 isoform X1 [K10755]
  RFC3 (126016243): replication factor C subunit 3 [K10756]
  RFC5 (126030615): replication factor C subunit 5 [K10756]
  PMS2 (126030378): DNA mismatch repair protein PMS2 [K10858]
